Protoporphyrin-IX biosynthesis in Corallococcus macrosporus DSM 14697

Class: Porphyrin-containing compound metabolism. Proteins placed by automatic annotation (unreviewed entries).

Sub-pathway: 5-aminolevulinate from L-glutamyl-tRNA(Glu)
Step 1 of 2: glutamyl-tRNA reductase (EC 1.2.1.70). Genes: hemA (MYMAC_002616, A0A250JUH1)
  (S)-4-amino-5-oxopentanoate + tRNA(Glu) + NADP(+) = L-glutamyl-tRNA(Glu) + NADPH + H(+) [RHEA:12344]
Step 2 of 2: glutamate-1-semialdehyde 2,1-aminomutase (EC 5.4.3.8). Genes: hemL (MYMAC_000432, A0A250JMJ8)
  (S)-4-amino-5-oxopentanoate = 5-aminolevulinate [RHEA:14265]

Sub-pathway: coproporphyrinogen-III from 5-aminolevulinate
Step 1 of 4: porphobilinogen synthase (EC 4.2.1.24). Genes: MYMAC_004023 (A0A250JZ63)
  2 5-aminolevulinate = porphobilinogen + 2 H2O + H(+) [RHEA:24064]
Step 2 of 4: hydroxymethylbilane synthase (EC 2.5.1.61). Genes: hemC (MYMAC_002617, A0A250JU38)
  4 porphobilinogen + H2O = hydroxymethylbilane + 4 NH4(+) [RHEA:13185]
Step 3 of 4: uroporphyrinogen-III synthase (EC 4.2.1.75). Genes: MYMAC_002618 (A0A250JTI3)
  hydroxymethylbilane = uroporphyrinogen III + H2O [RHEA:18965]
Step 4 of 4: uroporphyrinogen decarboxylase (EC 4.1.1.37). Genes: hemE (MYMAC_005233, A0A250K2K4)
  uroporphyrinogen III + 4 H(+) = coproporphyrinogen III + 4 CO2 [RHEA:19865]

Sub-pathway: protoporphyrinogen-IX from coproporphyrinogen-III (AdoMet route)
Step 1 of 1: coproporphyrinogen dehydrogenase (EC 1.3.98.3). Genes: MYMAC_005333 (A0A250K0N7)
  coproporphyrinogen III + 2 S-adenosyl-L-methionine = protoporphyrinogen IX + 2 5'-deoxyadenosine + 2 L-methionine + 2 CO2 [RHEA:15425]
